Gluconeogenesis in Rodentibacter genomosp. 2

Class: Carbohydrate biosynthesis. Proteins placed by automatic annotation (unreviewed entries).

Member: glucose-6-phosphate isomerase (EC 5.3.1.9). Genes: pgi (BKK55_11400, A0A1V3JA88)
  alpha-D-glucose 6-phosphate = beta-D-fructose 6-phosphate [RHEA:11816]
Member: triose-phosphate isomerase (EC 5.3.1.1). Genes: tpiA (BKK55_07795, A0A1V3JEY6)
  D-glyceraldehyde 3-phosphate = dihydroxyacetone phosphate [RHEA:18585]
Member: phosphoenolpyruvate carboxykinase (ATP) (EC 4.1.1.49). Genes: pckA (BKK55_06645, A0A1V3JI38)
  oxaloacetate + ATP = phosphoenolpyruvate + ADP + CO2 [RHEA:18617]
